# Protein biosynthesis > translation initiation > Pre-Initiation Complex (PIC) module > eIF3 mRNA-to-PIC binding complex > component eIF3i

Organism: Lotus japonicus
Source: MapMan bin assignment (MapMan store resource 543)

Genes assigned to this bin (1):
- lotjagi1g1v0345700

Identifier: 17.3.1.3.9
Parent bin: Protein biosynthesis > translation initiation > Pre-Initiation Complex (PIC) module > eIF3 mRNA-to-PIC binding complex
